Cell wall organisation > cellulose > cellulose-hemicellulose network assembly > regulatory protein (CTL)
Phyllostachys edulis, MapMan bin assignment (PLAZA 5.0)

Identifier: 21.1.2.1
Parent bin: Cell wall organisation > cellulose > cellulose-hemicellulose network assembly

Genes assigned to this bin (4):
- PH02Gene04647
- PH02Gene07059
- PH02Gene12632
- PH02Gene25162
